Organism: Secale cereale
Source: MapMan bin assignment (PLAZA 5.0)

Genes assigned to this bin (1):
- GWHGASIY038487

MapMan bin: Cellular respiration > glycolysis > cytosolic glycolysis > enolase
Identifier: 2.1.1.7
Parent bin: Cellular respiration > glycolysis > cytosolic glycolysis
